Organism: Christensenella minuta. Proteins placed by automatic annotation (unreviewed entries).

Sub-pathway: AMP from IMP
Step 1 of 2: adenylosuccinate synthase (EC 6.3.4.4). Genes: purA (HMPREF3293_02652, A0A136Q1K6)
  IMP + L-aspartate + GTP = N(6)-(1,2-dicarboxyethyl)-AMP + GDP + phosphate + 2 H(+) [RHEA:15753]
Step 2 of 2: adenylosuccinate lyase (EC 4.3.2.2). Genes: HMPREF3293_02353 (A0A136Q350)
  (2S)-2-[5-amino-1-(5-phospho-beta-D-ribosyl)imidazole-4-carboxamido]succinate = 5-amino-1-(5-phospho-beta-D-ribosyl)imidazole-4-carboxamide + fumarate [RHEA:23920]
  N(6)-(1,2-dicarboxyethyl)-AMP = fumarate + AMP [RHEA:16853]

Pathway: AMP biosynthesis via de novo pathway (purine metabolism) in Christensenella minuta.
